Organism: Tenacibaculum singaporense. Proteins placed by automatic annotation (unreviewed entries).

Sub-pathway: L-cysteine from L-serine
Step 2 of 2: cysteine synthase (EC 2.5.1.47). Genes: cysM (D6T69_08850, A0A3Q8RN80)
  O-acetyl-L-serine + hydrogen sulfide = L-cysteine + acetate [RHEA:14829]

Not placed at a step:
Other members. Genes: D6T69_08845 (A0A3Q8RQR5)

Pathway: L-cysteine biosynthesis (amino-acid biosynthesis) in Tenacibaculum singaporense.
